Organism: Medicago truncatula
Source: MapMan bin assignment (PLAZA 5.0)

Genes assigned to this bin (2):
- Medtr3g093270
- Medtr3g093290

MapMan bin: Solute transport > carrier-mediated transport > MFS superfamily > N-acetylglucosamine transporter (NGT)
Identifier: 24.2.2.11
Parent bin: Solute transport > carrier-mediated transport > MFS superfamily
